Organism: Paracoccus seriniphilus. Proteins placed by automatic annotation (unreviewed entries).

Member: fructose-bisphosphate aldolase (EC 4.1.2.13). Genes: SAMN05444959_11190 (A0A239Q0T2)
  beta-D-fructose 1,6-bisphosphate = D-glyceraldehyde 3-phosphate + dihydroxyacetone phosphate [RHEA:14729]
Other members. Genes: SAMN05444959_11565 (A0A239Q0L3)

Pathway: Calvin cycle (carbohydrate biosynthesis) in Paracoccus seriniphilus.
